# Pyrimidine metabolism - Claveliimonas bilis
KEGG pathway cbil00240
Organism: Claveliimonas bilis (Prokaryotes > Bacteria > Clostridia > Claveliimonas)
Projected from a reference pathway through KEGG orthologs, so not all of it need apply to this organism.
Class: Metabolism > Nucleotide metabolism

De novo pyrimidine biosynthesis, glutamine (+ PRPP) => UMP (module M00051, complete in this genome):
1. L-Glutamine => Carbamoyl phosphate. 2 ATP + L-Glutamine + HCO3- + H2O <=> 2 ADP + Orthophosphate + L-Glutamate + Carbamoyl phosphate (R00575, EC 6.3.5.5). Catalysed by carbamoyl-phosphate synthase large subunit: EUBC25_21040, carB1 (EUBC25_24000); carbamoyl-phosphate synthase small subunit: carA (EUBC25_23990).
2. Carbamoyl phosphate => N-Carbamoyl-L-aspartate. Carbamoyl phosphate + L-Aspartate <=> Orthophosphate + N-Carbamoyl-L-aspartate (R01397, EC 2.1.3.2). Catalysed by aspartate carbamoyltransferase catalytic subunit: pyrB (EUBC25_01040); aspartate carbamoyltransferase regulatory subunit: pyrI (EUBC25_01050).
3. N-Carbamoyl-L-aspartate <=> (S)-Dihydroorotate. (S)-Dihydroorotate + H2O <=> N-Carbamoyl-L-aspartate (R01993, EC 3.5.2.3). Catalysed by dihydroorotase: pyrC (EUBC25_18500).
4. (S)-Dihydroorotate <=> Orotate. (S)-Dihydroorotate + NAD+ <=> Orotate + H+ + NADH (R01869, EC 1.3.1.14). Catalysed by dihydroorotate dehydrogenase electron transfer subunit: pyrK (EUBC25_18520); dihydroorotate dehydrogenase (NAD+) catalytic subunit: pyrD (EUBC25_18530).
5. Orotate + 5-Phospho-alpha-D-ribose 1-diphosphate <=> Orotidine 5'-phosphate. Orotidine 5'-phosphate + Diphosphate <=> Orotate + 5-Phospho-alpha-D-ribose 1-diphosphate (R01870, EC 2.4.2.10). Catalysed by orotate phosphoribosyltransferase: pyrE (EUBC25_18620).
6. Orotidine 5'-phosphate => UMP. Orotidine 5'-phosphate <=> UMP + CO2 (R00965, EC 4.1.1.23). Catalysed by orotidine-5'-phosphate decarboxylase: pyrF (EUBC25_18510).

Pyrimidine ribonucleotide biosynthesis, UMP => UDP/UTP,CDP/CTP (module M00052, partly present):
1. UMP <=> UDP. ATP + UMP <=> ADP + UDP (R00158, EC 2.7.4.22). Catalysed by uridylate kinase: pyrH (EUBC25_25570).
2. UDP <=> UTP. Reaction R00156. No gene is listed for this step.
3. UTP => CTP. ATP + UTP + Ammonia <=> ADP + Orthophosphate + CTP (R00571, EC 6.3.4.2). Catalysed by CTP synthase: pyrG (EUBC25_21980). Alternatively: ATP + UTP + L-Glutamine + H2O <=> ADP + Orthophosphate + CTP + L-Glutamate (R00573, EC 6.3.4.2). Catalysed by CTP synthase: pyrG.
4. CTP <=> CDP. Reaction R00570. No gene is listed for this step.

Pyrimidine deoxyribonucleotide biosynthesis, UDP => dTTP (module M00938, partly present):
1. UDP => dUDP. dUDP + Thioredoxin disulfide + H2O <=> Thioredoxin + UDP (R02018, EC 1.17.4.1). Catalysed by ribonucleoside-diphosphate reductase alpha chain: EUBC25_22340; ribonucleoside-diphosphate reductase beta chain: EUBC25_22360.
2. dUDP <=> dUTP. Reaction R02331. No gene is listed for this step.
3. dUTP => dUMP. dUTP + H2O <=> dUMP + Diphosphate (R02100, EC 3.6.1.23). Catalysed by dUTP diphosphatase: dut (EUBC25_24760).
4. dUMP => dTMP. dUMP + 5,10-Methylenetetrahydrofolate <=> Dihydrofolate + dTMP (R02101, EC 2.1.1.45). Catalysed by thymidylate synthase: thyA1 (EUBC25_03000).
5. dTMP => dTDP. Reaction R02094. No gene is listed for this step.
6. dTDP <=> dTTP. Reaction R02093. No gene is listed for this step.

Further reactions:
* Uracil => UMP. UMP + Diphosphate <=> Uracil + 5-Phospho-alpha-D-ribose 1-diphosphate (R00966, EC 2.4.2.9). Catalysed by uracil phosphoribosyltransferase: EUBC25_13300.
* UMP => Uridine. UMP + H2O <=> Uridine + Orthophosphate (R00963, EC 3.1.3.5). Catalysed by 5'/3'-nucleotidase: EUBC25_10740.
* Uridine => UMP. ATP + Uridine <=> ADP + UMP (R00964, EC 2.7.1.48). Catalysed by uridine kinase: EUBC25_25140.
* Uridine => UMP. UTP + Uridine <=> UDP + UMP (R00967). Catalysed by uridine kinase: EUBC25_25140.
* Uridine => UMP. GTP + Uridine <=> GDP + UMP (R00968, EC 2.7.1.48). Catalysed by uridine kinase: EUBC25_25140.
* Uridine => UMP. ITP + Uridine <=> IDP + UMP (R00970). Catalysed by uridine kinase: EUBC25_25140.
* Uridine <=> Uracil. Uridine + Orthophosphate <=> Uracil + alpha-D-Ribose 1-phosphate (R01876, EC 2.4.2.2). Catalysed by pyrimidine-nucleoside phosphorylase: pdp (EUBC25_28380).
* Uridine => UMP. dGTP + Uridine <=> dGDP + UMP (R01880). Catalysed by uridine kinase: EUBC25_25140.
* Uridine => UMP. dTTP + Uridine <=> dTDP + UMP (R02097). Catalysed by uridine kinase: EUBC25_25140.
* Uridine => UMP. dCTP + Uridine <=> dCDP + UMP (R02327). Catalysed by uridine kinase: EUBC25_25140.
* Uridine => UMP. dUTP + Uridine <=> dUDP + UMP (R02332). Catalysed by uridine kinase: EUBC25_25140.
* dUMP => Deoxyuridine. dUMP + H2O <=> Deoxyuridine + Orthophosphate (R02102, EC 3.1.3.5). Catalysed by 5'/3'-nucleotidase: EUBC25_10740.
* Deoxyuridine <=> Uracil. Deoxyuridine + Orthophosphate <=> Uracil + 2-Deoxy-D-ribose 1-phosphate (R02484, EC 2.4.2.2). Catalysed by pyrimidine-nucleoside phosphorylase: pdp.
* dTMP => Thymidine. dTMP + H2O <=> Thymidine + Orthophosphate (R01569, EC 3.1.3.5). Catalysed by 5'/3'-nucleotidase: EUBC25_10740.
* Thymidine <=> Thymine + 2-Deoxy-D-ribose 1-phosphate. Thymidine + Orthophosphate <=> Thymine + 2-Deoxy-D-ribose 1-phosphate (R01570, EC 2.4.2.2). Catalysed by pyrimidine-nucleoside phosphorylase: pdp.
* dTTP => dTMP. dTTP + H2O <=> dTMP + Diphosphate (R11323, EC 3.6.1.-). Catalysed by nucleoside triphosphate pyrophosphatase: maf (EUBC25_26620).
* UTP => UMP. UTP + H2O <=> UMP + Diphosphate (R00662, EC 3.6.1.-). Catalysed by nucleoside triphosphate pyrophosphatase: maf.
* UTP => dUTP. UTP + Formate <=> dUTP + CO2 + H2O (R11635, EC 1.1.98.6). Catalysed by ribonucleoside-triphosphate reductase (formate): nrdD (EUBC25_08350), nrdD (EUBC25_24740).
* CTP => CMP. CTP + H2O <=> CMP + Diphosphate (R00515, EC 3.6.1.-). Catalysed by nucleoside triphosphate pyrophosphatase: maf.
* Cytosine <=> Cytidine. Cytidine + Orthophosphate <=> Cytosine + alpha-D-Ribose 1-phosphate (R02296, EC 2.4.2.2). Catalysed by pyrimidine-nucleoside phosphorylase: pdp.
* Cytidine => CMP. ATP + Cytidine <=> ADP + CMP (R00513, EC 2.7.1.48). Catalysed by uridine kinase: EUBC25_25140.
* CMP => Cytidine. CMP + H2O <=> Cytidine + Orthophosphate (R00511, EC 3.1.3.5). Catalysed by 5'/3'-nucleotidase: EUBC25_10740.
* Cytidine => CMP. UTP + Cytidine <=> UDP + CMP (R00516). Catalysed by uridine kinase: EUBC25_25140.
* CMP <=> CDP. ATP + CMP <=> ADP + CDP (R00512, EC 2.7.4.25). Catalysed by CMP/dCMP kinase: cmk (EUBC25_26820).
* CDP => dCDP. dCDP + Thioredoxin disulfide + H2O <=> Thioredoxin + CDP (R02024, EC 1.17.4.1). Catalysed by ribonucleoside-diphosphate reductase alpha chain: EUBC25_22340; ribonucleoside-diphosphate reductase beta chain: EUBC25_22360.
* dCMP => dUMP. dCMP + H2O <=> dUMP + Ammonia (R01663, EC 3.5.4.12). Catalysed by dCMP deaminase: EUBC25_13290.
* dCMP => Deoxycytidine. dCMP + H2O <=> Deoxycytidine + Orthophosphate (R01664, EC 3.1.3.5). Catalysed by 5'/3'-nucleotidase: EUBC25_10740.
* dCMP <=> dCDP. ATP + dCMP <=> ADP + dCDP (R01665, EC 2.7.4.25). Catalysed by CMP/dCMP kinase: cmk.
* Deoxycytidine => Deoxyuridine. Deoxycytidine + H2O <=> Deoxyuridine + Ammonia (R02485, EC 3.5.4.5). Catalysed by cytidine deaminase: EUBC25_06250.
* Cytidine => CMP. GTP + Cytidine <=> GDP + CMP (R00517, EC 2.7.1.48). Catalysed by uridine kinase: EUBC25_25140.
* Cytidine => CMP. dATP + Cytidine <=> dADP + CMP (R01548). Catalysed by uridine kinase: EUBC25_25140.
* Cytidine => Uridine. Cytidine + H2O <=> Uridine + Ammonia (R01878, EC 3.5.4.5). Catalysed by cytidine deaminase: EUBC25_06250.
* Cytidine => CMP. dGTP + Cytidine <=> dGDP + CMP (R02091). Catalysed by uridine kinase: EUBC25_25140.
* Cytidine => CMP. dCTP + Cytidine <=> dCDP + CMP (R02371). Catalysed by uridine kinase: EUBC25_25140.
* Cytidine => CMP. dUTP + Cytidine <=> dUDP + CMP (R02372). Catalysed by uridine kinase: EUBC25_25140.
* CTP => dCTP. CTP + Formate <=> dCTP + CO2 + H2O (R11636, EC 1.1.98.6). Catalysed by ribonucleoside-triphosphate reductase (formate): nrdD.
* 3'-UMP => Uridine. 3'-UMP + H2O <=> Uridine + Orthophosphate (R01877, EC 3.1.3.6). Catalysed by 5'/3'-nucleotidase: EUBC25_10740.
* 3'-CMP => Cytidine. 3'-CMP + H2O <=> Cytidine + Orthophosphate (R02370, EC 3.1.3.6). Catalysed by 5'/3'-nucleotidase: EUBC25_10740.

Modules complete in this genome:
* De novo pyrimidine biosynthesis, glutamine (+ PRPP) => UMP (M00051)
